N(7)-methylguanine-tRNA biosynthesis in Reyranella soli

Class: tRNA modification. Proteins placed by automatic annotation (unreviewed entries).

Member: tRNA (guanine(46)-N(7))-methyltransferase (EC 2.1.1.33). Genes: trmB (RSO01_49710, A0A512NFT2)
  guanosine(46) in tRNA + S-adenosyl-L-methionine = N(7)-methylguanosine(46) in tRNA + S-adenosyl-L-homocysteine [RHEA:42708]
